# Photosynthesis > calvin cycle > ribulose-1,5-bisphosphat carboxylase/oxygenase (RuBisCo) activity > RuBisCo assembly > auxiliary co-chaperone (CPN10)

Organism: Brassica oleracea
Source: MapMan bin assignment (PLAZA 5.0)

Genes assigned to this bin (2):
- BolC4t22190H
- BolC4t28620H

Identifier: 1.2.1.2.3
Parent bin: Photosynthesis > calvin cycle > ribulose-1,5-bisphosphat carboxylase/oxygenase (RuBisCo) activity > RuBisCo assembly
